# Bacterial secretion system - Ahrensia marina
KEGG pathway amax03070
Organism: Ahrensia marina (Prokaryotes > Bacteria > Alphaproteobacteria > Ahrensia)
The steps and any description are KEGG's general ones. This genome's genes are matched to them by orthology.
Class: Environmental Information Processing > Membrane transport

[Genes]
- ABWH92_15565: TolC family outer membrane protein [K12340]
- secD (ABWH92_15440): (GenBank) protein translocase subunit SecD [K03072]
- secF (ABWH92_15435): (GenBank) protein translocase subunit SecF [K03074]
- secE (ABWH92_13220): (GenBank) preprotein translocase subunit SecE [K03073]
- secG (ABWH92_13545): (GenBank) preprotein translocase subunit SecG [K03075]
- secY (ABWH92_13385): (GenBank) preprotein translocase subunit SecY [K03076]
- yajC (ABWH92_15445): (GenBank) preprotein translocase subunit YajC [K03210]
- yidC (ABWH92_01030): (GenBank) membrane protein insertase YidC [K03217]
- secA (ABWH92_05820): (GenBank) preprotein translocase subunit SecA [K03070; EC 7.4.2.8]
- secB (ABWH92_03965): (GenBank) protein-export chaperone SecB [K03071]
- ffh (ABWH92_05685): (GenBank) signal recognition particle protein [K03106; EC 3.6.5.4]
- ABWH92_15485: twin-arginine translocase TatA/TatE family subunit [K03116]
- tatB (ABWH92_15480): (GenBank) Sec-independent protein translocase protein TatB [K03117]
